# LOC107764357 targets (part 1 of 2)

Organism: Nicotiana tabacum
Source: PlantRegMap

Genes with the motif in their promoter (3039):
LOC107758905 LOC107758943 LOC107758998 LOC107759013 LOC107759015 LOC107759016 LOC107759059 LOC107759090 LOC107759116 LOC107759124 LOC107759147 LOC107759187 LOC107759198 LOC107759202 LOC107759204 LOC107759212 LOC107759251 LOC107759263 LOC107759269 LOC107759309 LOC107759320 LOC107759334 LOC107759340 LOC107759353 LOC107759370
LOC107759385 LOC107759425 LOC107759441 LOC107759443 LOC107759445 LOC107759447 LOC107759461 LOC107759466 LOC107759471 LOC107759594 LOC107759627 LOC107759632 LOC107759686 LOC107759690 LOC107759698 LOC107759708 LOC107759733 LOC107759738 LOC107759763 LOC107759776 LOC107759822 LOC107759850 LOC107759866 LOC107759879 LOC107759890
LOC107759947 LOC107759951 LOC107759968 LOC107759975 LOC107759991 LOC107759998 LOC107760002 LOC107760010 LOC107760011 LOC107760075 LOC107760091 LOC107760109 LOC107760116 LOC107760154 LOC107760156 LOC107760190 LOC107760238 LOC107760267 LOC107760281 LOC107760295 LOC107760326 LOC107760382 LOC107760420 LOC107760428 LOC107760455
LOC107760485 LOC107760509 LOC107760522 LOC107760559 LOC107760670 LOC107760673 LOC107760691 LOC107760701 LOC107760702 LOC107760751 LOC107760764 LOC107760823 LOC107760831 LOC107760855 LOC107760906 LOC107760918 LOC107760920 LOC107761006 LOC107761031 LOC107761051 LOC107761059 LOC107761061 LOC107761134 LOC107761153 LOC107761213
LOC107761265 LOC107761279 LOC107761287 LOC107761344 LOC107761345 LOC107761389 LOC107761396 LOC107761405 LOC107761429 LOC107761442 LOC107761480 LOC107761524 LOC107761587 LOC107761650 LOC107761659 LOC107761686 LOC107761687 LOC107761709 LOC107761745 LOC107761766 LOC107761808 LOC107761834 LOC107761912 LOC107761994 LOC107762002
LOC107762120 LOC107762146 LOC107762185 LOC107762200 LOC107762208 LOC107762223 LOC107762277 LOC107762323 LOC107762324 LOC107762339 LOC107762442 LOC107762459 LOC107762473 LOC107762481 LOC107762514 LOC107762525 LOC107762528 LOC107762606 LOC107762626 LOC107762639 LOC107762647 LOC107762661 LOC107762699 LOC107762707 LOC107762759
LOC107762780 LOC107762796 LOC107762873 LOC107762900 LOC107762939 LOC107762943 LOC107763011 LOC107763076 LOC107763089 LOC107763100 LOC107763123 LOC107763129 LOC107763130 LOC107763159 LOC107763174 LOC107763200 LOC107763242 LOC107763276 LOC107763306 LOC107763310 LOC107763317 LOC107763339 LOC107763344 LOC107763376 LOC107763379
LOC107763381 LOC107763395 LOC107763402 LOC107763464 LOC107763477 LOC107763489 LOC107763494 LOC107763515 LOC107763541 LOC107763556 LOC107763562 LOC107763593 LOC107763597 LOC107763704 LOC107763720 LOC107763734 LOC107763777 LOC107763830 LOC107763859 LOC107763878 LOC107763880 LOC107763890 LOC107763923 LOC107763948 LOC107763954
LOC107764006 LOC107764026 LOC107764048 LOC107764072 LOC107764094 LOC107764107 LOC107764113 LOC107764132 LOC107764223 LOC107764278 LOC107764298 LOC107764330 LOC107764337 LOC107764342 LOC107764386 LOC107764398 LOC107764410 LOC107764423 LOC107764438 LOC107764459 LOC107764471 LOC107764490 LOC107764506 LOC107764545 LOC107764622
LOC107764637 LOC107764640 LOC107764671 LOC107764734 LOC107764735 LOC107764779 LOC107764794 LOC107764849 LOC107764947 LOC107764948 LOC107764958 LOC107765040 LOC107765045 LOC107765074 LOC107765075 LOC107765080 LOC107765084 LOC107765086 LOC107765104 LOC107765123 LOC107765130 LOC107765148 LOC107765171 LOC107765194 LOC107765208
LOC107765254 LOC107765276 LOC107765309 LOC107765395 LOC107765433 LOC107765486 LOC107765499 LOC107765506 LOC107765515 LOC107765516 LOC107765518 LOC107765519 LOC107765527 LOC107765572 LOC107765624 LOC107765639 LOC107765656 LOC107765683 LOC107765687 LOC107765733 LOC107765747 LOC107765753 LOC107765772 LOC107765776 LOC107765808
LOC107765821 LOC107765839 LOC107765852 LOC107765880 LOC107765884 LOC107765931 LOC107765932 LOC107765933 LOC107765955 LOC107766013 LOC107766023 LOC107766044 LOC107766053 LOC107766062 LOC107766068 LOC107766077 LOC107766131 LOC107766194 LOC107766198 LOC107766220 LOC107766251 LOC107766390 LOC107766402 LOC107766416 LOC107766477
LOC107766553 LOC107766554 LOC107766570 LOC107766591 LOC107766592 LOC107766593 LOC107766599 LOC107766670 LOC107766673 LOC107766676 LOC107766692 LOC107766738 LOC107766739 LOC107766745 LOC107766814 LOC107766850 LOC107766871 LOC107766873 LOC107766895 LOC107766920 LOC107766949 LOC107766984 LOC107767002 LOC107767003 LOC107767111
LOC107767160 LOC107767169 LOC107767181 LOC107767210 LOC107767260 LOC107767262 LOC107767268 LOC107767321 LOC107767381 LOC107767390 LOC107767394 LOC107767470 LOC107767480 LOC107767489 LOC107767538 LOC107767547 LOC107767563 LOC107767593 LOC107767594 LOC107767635 LOC107767646 LOC107767658 LOC107767700 LOC107767703 LOC107767710
LOC107767730 LOC107767744 LOC107767765 LOC107767782 LOC107767858 LOC107767863 LOC107767876 LOC107767968 LOC107767975 LOC107767985 LOC107767998 LOC107768013 LOC107768030 LOC107768087 LOC107768153 LOC107768191 LOC107768203 LOC107768237 LOC107768279 LOC107768326 LOC107768330 LOC107768331 LOC107768335 LOC107768358 LOC107768375
LOC107768395 LOC107768408 LOC107768489 LOC107768491 LOC107768528 LOC107768532 LOC107768653 LOC107768661 LOC107768688 LOC107768691 LOC107768693 LOC107768704 LOC107768753 LOC107768786 LOC107768858 LOC107768862 LOC107768887 LOC107768891 LOC107768894 LOC107768906 LOC107768913 LOC107768930 LOC107768954 LOC107768963 LOC107768966
LOC107768995 LOC107769000 LOC107769018 LOC107769071 LOC107769112 LOC107769114 LOC107769147 LOC107769156 LOC107769171 LOC107769250 LOC107769274 LOC107769461 LOC107769487 LOC107769503 LOC107769539 LOC107769555 LOC107769664 LOC107769681 LOC107769687 LOC107769689 LOC107769690 LOC107769713 LOC107769715 LOC107769727 LOC107769779
LOC107769784 LOC107769786 LOC107769796 LOC107769836 LOC107769850 LOC107769861 LOC107769879 LOC107769899 LOC107769903 LOC107769953 LOC107769954 LOC107769962 LOC107769978 LOC107769982 LOC107769986 LOC107769995 LOC107770007 LOC107770010 LOC107770012 LOC107770017 LOC107770052 LOC107770108 LOC107770139 LOC107770199 LOC107770294
LOC107770304 LOC107770307 LOC107770309 LOC107770379 LOC107770385 LOC107770400 LOC107770403 LOC107770423 LOC107770459 LOC107770467 LOC107770474 LOC107770485 LOC107770493 LOC107770503 LOC107770556 LOC107770573 LOC107770591 LOC107770606 LOC107770609 LOC107770614 LOC107770631 LOC107770642 LOC107770691 LOC107770703 LOC107770714
LOC107770727 LOC107770761 LOC107770777 LOC107770831 LOC107770853 LOC107770902 LOC107770958 LOC107770992 LOC107771006 LOC107771067 LOC107771106 LOC107771125 LOC107771169 LOC107771174 LOC107771182 LOC107771197 LOC107771221 LOC107771251 LOC107771285 LOC107771311 LOC107771318 LOC107771342 LOC107771387 LOC107771465 LOC107771491
LOC107771512 LOC107771534 LOC107771576 LOC107771614 LOC107771637 LOC107771650 LOC107771666 LOC107771671 LOC107771684 LOC107771691 LOC107771710 LOC107771716 LOC107771752 LOC107771784 LOC107771787 LOC107771798 LOC107771813 LOC107771828 LOC107771865 LOC107771869 LOC107771931 LOC107772015 LOC107772028 LOC107772038 LOC107772099
LOC107772105 LOC107772116 LOC107772135 LOC107772155 LOC107772157 LOC107772166 LOC107772221 LOC107772267 LOC107772288 LOC107772305 LOC107772321 LOC107772344 LOC107772372 LOC107772376 LOC107772377 LOC107772402 LOC107772403 LOC107772440 LOC107772446 LOC107772456 LOC107772509 LOC107772525 LOC107772622 LOC107772623 LOC107772646
LOC107772647 LOC107772718 LOC107772763 LOC107772821 LOC107772880 LOC107772888 LOC107772910 LOC107772914 LOC107772965 LOC107773024 LOC107773115 LOC107773192 LOC107773202 LOC107773332 LOC107773337 LOC107773361 LOC107773414 LOC107773438 LOC107773440 LOC107773476 LOC107773480 LOC107773485 LOC107773493 LOC107773519 LOC107773539
LOC107773566 LOC107773577 LOC107773615 LOC107773627 LOC107773631 LOC107773632 LOC107773660 LOC107773715 LOC107773755 LOC107773778 LOC107773781 LOC107773783 LOC107773791 LOC107773799 LOC107773856 LOC107773862 LOC107773884 LOC107773908 LOC107773967 LOC107773984 LOC107774010 LOC107774012 LOC107774086 LOC107774109 LOC107774145
LOC107774179 LOC107774224 LOC107774246 LOC107774272 LOC107774310 LOC107774350 LOC107774372 LOC107774387 LOC107774388 LOC107774393 LOC107774445 LOC107774467 LOC107774488 LOC107774489 LOC107774508 LOC107774511 LOC107774528 LOC107774548 LOC107774566 LOC107774583 LOC107774587 LOC107774648 LOC107774654 LOC107774680 LOC107774687
LOC107774782 LOC107774818 LOC107774821 LOC107774832 LOC107774836 LOC107774844 LOC107774871 LOC107774910 LOC107774915 LOC107774916 LOC107774917 LOC107774964 LOC107774987 LOC107775094 LOC107775188 LOC107775211 LOC107775245 LOC107775289 LOC107775306 LOC107775341 LOC107775350 LOC107775382 LOC107775397 LOC107775421 LOC107775438
LOC107775439 LOC107775443 LOC107775450 LOC107775454 LOC107775495 LOC107775520 LOC107775580 LOC107775598 LOC107775622 LOC107775630 LOC107775668 LOC107775670 LOC107775679 LOC107775682 LOC107775685 LOC107775686 LOC107775721 LOC107775741 LOC107775772 LOC107775789 LOC107775812 LOC107775821 LOC107775876 LOC107775898 LOC107775902
LOC107775906 LOC107775943 LOC107775972 LOC107776005 LOC107776033 LOC107776046 LOC107776064 LOC107776081 LOC107776092 LOC107776126 LOC107776185 LOC107776186 LOC107776204 LOC107776210 LOC107776231 LOC107776240 LOC107776272 LOC107776297 LOC107776305 LOC107776315 LOC107776332 LOC107776338 LOC107776353 LOC107776414 LOC107776430
LOC107776442 LOC107776444 LOC107776449 LOC107776515 LOC107776557 LOC107776597 LOC107776616 LOC107776617 LOC107776713 LOC107776719 LOC107776761 LOC107776767 LOC107776790 LOC107776819 LOC107776864 LOC107776897 LOC107776967 LOC107777012 LOC107777013 LOC107777036 LOC107777042 LOC107777167 LOC107777195 LOC107777206 LOC107777210
LOC107777240 LOC107777251 LOC107777265 LOC107777342 LOC107777354 LOC107777389 LOC107777430 LOC107777431 LOC107777486 LOC107777488 LOC107777535 LOC107777551 LOC107777553 LOC107777562 LOC107777572 LOC107777625 LOC107777655 LOC107777688 LOC107777802 LOC107777823 LOC107777857 LOC107777866 LOC107777890 LOC107777922 LOC107777927
LOC107777946 LOC107777971 LOC107777997 LOC107778055 LOC107778195 LOC107778231 LOC107778243 LOC107778254 LOC107778282 LOC107778315 LOC107778330 LOC107778334 LOC107778382 LOC107778441 LOC107778453 LOC107778461 LOC107778476 LOC107778498 LOC107778512 LOC107778615 LOC107778633 LOC107778654 LOC107778745 LOC107778760 LOC107778783
LOC107778785 LOC107778801 LOC107778803 LOC107778819 LOC107778838 LOC107778852 LOC107778856 LOC107778893 LOC107778896 LOC107778897 LOC107778954 LOC107778957 LOC107778984 LOC107779084 LOC107779102 LOC107779145 LOC107779210 LOC107779245 LOC107779267 LOC107779275 LOC107779291 LOC107779296 LOC107779396 LOC107779418 LOC107779532
LOC107779559 LOC107779568 LOC107779581 LOC107779601 LOC107779618 LOC107779629 LOC107779651 LOC107779692 LOC107779727 LOC107779782 LOC107779788 LOC107779815 LOC107779840 LOC107779845 LOC107779887 LOC107779939 LOC107779950 LOC107779976 LOC107779998 LOC107780003 LOC107780017 LOC107780026 LOC107780047 LOC107780059 LOC107780081
LOC107780095 LOC107780158 LOC107780206 LOC107780237 LOC107780291 LOC107780292 LOC107780295 LOC107780348 LOC107780361 LOC107780365 LOC107780390 LOC107780399 LOC107780426 LOC107780429 LOC107780479 LOC107780510 LOC107780527 LOC107780536 LOC107780571 LOC107780578 LOC107780581 LOC107780608 LOC107780628 LOC107780636 LOC107780731
LOC107780737 LOC107780752 LOC107780755 LOC107780780 LOC107780799 LOC107780804 LOC107780835 LOC107780844 LOC107780864 LOC107780867 LOC107780877 LOC107780885 LOC107780907 LOC107780933 LOC107780963 LOC107780985 LOC107780987 LOC107780989 LOC107781023 LOC107781043 LOC107781045 LOC107781058 LOC107781158 LOC107781160 LOC107781164
LOC107781184 LOC107781188 LOC107781191 LOC107781229 LOC107781240 LOC107781243 LOC107781249 LOC107781290 LOC107781362 LOC107781367 LOC107781379 LOC107781476 LOC107781496 LOC107781519 LOC107781525 LOC107781545 LOC107781546 LOC107781566 LOC107781577 LOC107781612 LOC107781615 LOC107781617 LOC107781619 LOC107781724 LOC107781729
LOC107781730 LOC107781756 LOC107781764 LOC107781778 LOC107781835 LOC107781844 LOC107781890 LOC107781896 LOC107781904 LOC107781959 LOC107781978 LOC107781985 LOC107781993 LOC107781998 LOC107781999 LOC107782022 LOC107782149 LOC107782161 LOC107782181 LOC107782192 LOC107782221 LOC107782225 LOC107782238 LOC107782253 LOC107782270
LOC107782275 LOC107782282 LOC107782348 LOC107782364 LOC107782441 LOC107782453 LOC107782564 LOC107782671 LOC107782673 LOC107782689 LOC107782692 LOC107782720 LOC107782727 LOC107782734 LOC107782738 LOC107782796 LOC107782827 LOC107782833 LOC107782843 LOC107782851 LOC107782870 LOC107782942 LOC107782964 LOC107782983 LOC107783004
LOC107783071 LOC107783081 LOC107783083 LOC107783096 LOC107783097 LOC107783098 LOC107783099 LOC107783101 LOC107783121 LOC107783125 LOC107783129 LOC107783160 LOC107783162 LOC107783171 LOC107783182 LOC107783232 LOC107783235 LOC107783286 LOC107783287 LOC107783293 LOC107783297 LOC107783325 LOC107783346 LOC107783403 LOC107783435
LOC107783438 LOC107783477 LOC107783543 LOC107783551 LOC107783563 LOC107783600 LOC107783619 LOC107783643 LOC107783660 LOC107783662 LOC107783786 LOC107783801 LOC107783887 LOC107783945 LOC107783954 LOC107783956 LOC107783999 LOC107784002 LOC107784007 LOC107784011 LOC107784012 LOC107784057 LOC107784099 LOC107784103 LOC107784118
LOC107784130 LOC107784141 LOC107784150 LOC107784163 LOC107784183 LOC107784198 LOC107784205 LOC107784212 LOC107784220 LOC107784251 LOC107784272 LOC107784313 LOC107784314 LOC107784318 LOC107784323 LOC107784328 LOC107784366 LOC107784395 LOC107784439 LOC107784490 LOC107784536 LOC107784538 LOC107784625 LOC107784627 LOC107784644
LOC107784661 LOC107784662 LOC107784680 LOC107784702 LOC107784727 LOC107784736 LOC107784751 LOC107784758 LOC107784793 LOC107784800 LOC107784821 LOC107784825 LOC107784868 LOC107784871 LOC107784889 LOC107784969 LOC107785020 LOC107785021 LOC107785032 LOC107785040 LOC107785062 LOC107785092 LOC107785095 LOC107785148 LOC107785157
LOC107785165 LOC107785202 LOC107785215 LOC107785221 LOC107785232 LOC107785330 LOC107785339 LOC107785350 LOC107785363 LOC107785369 LOC107785459 LOC107785508 LOC107785520 LOC107785525 LOC107785604 LOC107785671 LOC107785703 LOC107785704 LOC107785743 LOC107785746 LOC107785786 LOC107785809 LOC107785814 LOC107785832 LOC107785854
LOC107785868 LOC107785932 LOC107785953 LOC107785956 LOC107785993 LOC107786028 LOC107786036 LOC107786069 LOC107786151 LOC107786173 LOC107786231 LOC107786240 LOC107786261 LOC107786265 LOC107786268 LOC107786270 LOC107786271 LOC107786300 LOC107786301 LOC107786326 LOC107786342 LOC107786360 LOC107786369 LOC107786398 LOC107786406
LOC107786443 LOC107786477 LOC107786501 LOC107786509 LOC107786527 LOC107786553 LOC107786554 LOC107786597 LOC107786609 LOC107786631 LOC107786643 LOC107786646 LOC107786706 LOC107786735 LOC107786777 LOC107786778 LOC107786786 LOC107786794 LOC107786905 LOC107786908 LOC107786915 LOC107786945 LOC107786972 LOC107786979 LOC107786985
LOC107786991 LOC107787011 LOC107787030 LOC107787046 LOC107787073 LOC107787156 LOC107787199 LOC107787246 LOC107787354 LOC107787361 LOC107787410 LOC107787414 LOC107787458 LOC107787479 LOC107787495 LOC107787550 LOC107787625 LOC107787634 LOC107787666 LOC107787680 LOC107787704 LOC107787705 LOC107787708 LOC107787740 LOC107787783
LOC107787800 LOC107787803 LOC107787833 LOC107787959 LOC107788037 LOC107788084 LOC107788092 LOC107788118 LOC107788126 LOC107788135 LOC107788150 LOC107788151 LOC107788155 LOC107788163 LOC107788165 LOC107788181 LOC107788255 LOC107788260 LOC107788271 LOC107788323 LOC107788331 LOC107788335 LOC107788340 LOC107788377 LOC107788383
LOC107788384 LOC107788391 LOC107788393 LOC107788419 LOC107788428 LOC107788445 LOC107788461 LOC107788494 LOC107788512 LOC107788513 LOC107788524 LOC107788527 LOC107788530 LOC107788539 LOC107788599 LOC107788622 LOC107788625 LOC107788632 LOC107788647 LOC107788687 LOC107788856 LOC107788885 LOC107788966 LOC107788976 LOC107789008
LOC107789027 LOC107789082 LOC107789102 LOC107789105 LOC107789107 LOC107789115 LOC107789173 LOC107789186 LOC107789199 LOC107789206 LOC107789211 LOC107789214 LOC107789218 LOC107789267 LOC107789280 LOC107789305 LOC107789310 LOC107789322 LOC107789333 LOC107789360 LOC107789395 LOC107789397 LOC107789436 LOC107789441 LOC107789453
LOC107789481 LOC107789500 LOC107789546 LOC107789559 LOC107789566 LOC107789573 LOC107789579 LOC107789584 LOC107789685 LOC107789698 LOC107789757 LOC107789768 LOC107789817 LOC107789820 LOC107789882 LOC107789923 LOC107789936 LOC107789953 LOC107789954 LOC107789965 LOC107789977 LOC107790066 LOC107790087 LOC107790120 LOC107790147
LOC107790150 LOC107790151 LOC107790174 LOC107790202 LOC107790217 LOC107790241 LOC107790253 LOC107790276 LOC107790277 LOC107790328 LOC107790346 LOC107790347 LOC107790399 LOC107790427 LOC107790438 LOC107790445 LOC107790446 LOC107790465 LOC107790486 LOC107790487 LOC107790502 LOC107790515 LOC107790537 LOC107790553 LOC107790556
LOC107790560 LOC107790570 LOC107790606 LOC107790608 LOC107790615 LOC107790632 LOC107790682 LOC107790713 LOC107790756 LOC107790776 LOC107790882 LOC107790909 LOC107790924 LOC107790951 LOC107790975 LOC107791005 LOC107791011 LOC107791073 LOC107791152 LOC107791172 LOC107791192 LOC107791221 LOC107791228 LOC107791236 LOC107791262
LOC107791272 LOC107791345 LOC107791422 LOC107791476 LOC107791482 LOC107791499 LOC107791523 LOC107791531 LOC107791532 LOC107791555 LOC107791571 LOC107791610 LOC107791661 LOC107791662 LOC107791693 LOC107791719 LOC107791722 LOC107791770 LOC107791836 LOC107791854 LOC107791859 LOC107791884 LOC107791893 LOC107792003 LOC107792008
LOC107792009 LOC107792019 LOC107792039 LOC107792045 LOC107792051 LOC107792106 LOC107792115 LOC107792165 LOC107792186 LOC107792200 LOC107792204 LOC107792237 LOC107792250 LOC107792251 LOC107792295 LOC107792346 LOC107792362 LOC107792398 LOC107792406 LOC107792412 LOC107792525 LOC107792692 LOC107792707 LOC107792712 LOC107792720
LOC107792763 LOC107792775 LOC107792806 LOC107792840 LOC107792854 LOC107792884 LOC107792901 LOC107792903 LOC107792913 LOC107792949 LOC107792953 LOC107792965 LOC107793000 LOC107793014 LOC107793028 LOC107793038 LOC107793045 LOC107793077 LOC107793090 LOC107793256 LOC107793282 LOC107793290 LOC107793292 LOC107793334 LOC107793358
LOC107793374 LOC107793440 LOC107793446 LOC107793456 LOC107793489 LOC107793493 LOC107793512 LOC107793542 LOC107793584 LOC107793585 LOC107793651 LOC107793701 LOC107793736 LOC107793751 LOC107793793 LOC107793821 LOC107793874 LOC107793889 LOC107793903 LOC107793934 LOC107794024 LOC107794041 LOC107794045 LOC107794052 LOC107794065
LOC107794088 LOC107794095 LOC107794101 LOC107794107 LOC107794163 LOC107794187 LOC107794230 LOC107794244 LOC107794247 LOC107794287 LOC107794295 LOC107794300 LOC107794318 LOC107794328 LOC107794358 LOC107794361 LOC107794395 LOC107794396 LOC107794400 LOC107794458 LOC107794534 LOC107794577 LOC107794599 LOC107794608 LOC107794656
LOC107794675 LOC107794704 LOC107794721 LOC107794813 LOC107794815 LOC107794844 LOC107794845 LOC107794919 LOC107794926 LOC107794956 LOC107794957 LOC107794969 LOC107794971 LOC107795011 LOC107795014 LOC107795043 LOC107795046 LOC107795068 LOC107795084 LOC107795087 LOC107795099 LOC107795120 LOC107795142 LOC107795159 LOC107795175
LOC107795182 LOC107795195 LOC107795213 LOC107795218 LOC107795222 LOC107795267 LOC107795272 LOC107795321 LOC107795323 LOC107795361 LOC107795369 LOC107795373 LOC107795395 LOC107795418 LOC107795454 LOC107795458 LOC107795481 LOC107795523 LOC107795588 LOC107795616 LOC107795619 LOC107795627 LOC107795663 LOC107795731 LOC107795834
LOC107795838 LOC107795854 LOC107795869 LOC107795879 LOC107795899 LOC107795902 LOC107795950 LOC107795955 LOC107795964 LOC107796002 LOC107796028 LOC107796041 LOC107796112 LOC107796129 LOC107796216 LOC107796220 LOC107796233 LOC107796286 LOC107796307 LOC107796319 LOC107796371 LOC107796377 LOC107796395 LOC107796555 LOC107796583
LOC107796595 LOC107796621 LOC107796639 LOC107796642 LOC107796647 LOC107796803 LOC107796828 LOC107796893 LOC107796907 LOC107797038 LOC107797072 LOC107797088 LOC107797090 LOC107797237 LOC107797300 LOC107797305 LOC107797331 LOC107797340 LOC107797370 LOC107797391 LOC107797416 LOC107797424 LOC107797468 LOC107797478 LOC107797500
